Phospholipid biosynthesis in Kovacikia minuta CCNUW1

Genome GCF_020091585.1 (Cyanobacteriota); 5 of 8 orthologous groups present.

- PlsC, 1-acyl-sn-glycerol-3-phosphate acyltransferase (COG0204; EC 2.3.1.51): K9N68_RS01050 (WP_224342707.1, 275 aa), K9N68_RS19420 (WP_224340047.1, 403 aa), K9N68_RS24565 (WP_224340918.1, 339 aa), K9N68_RS24615 (WP_302884176.1, 503 aa)
  a 1-acyl-sn-glycero-3-phosphate + an acyl-CoA = a 1,2-diacyl-sn-glycero-3-phosphate + CoA
- CdsA, CDP-diglyceride synthetase (COG0575; EC 2.7.7.41): K9N68_RS11635 (WP_224344512.1, 290 aa)
  a 1,2-diacyl-sn-glycero-3-phosphate + CTP + H(+) = a CDP-1,2-diacyl-sn-glycerol + diphosphate
- Cls, Phosphatidylserine/phosphatidylglycerophosphate/cardiolipin synthase (COG1502; EC 2.7.8.8): K9N68_RS15780 (WP_225938750.1, 542 aa), K9N68_RS18705 (WP_224339921.1, 480 aa)
  a CDP-1,2-diacyl-sn-glycerol + L-serine = a 1,2-diacyl-sn-glycero-3-phospho-L-serine + CMP + H(+)
- PgsA, Phosphatidylglycerophosphate synthase (COG0558; EC 2.7.8.5): K9N68_RS33020 (WP_224342356.1, 176 aa)
  a CDP-1,2-diacyl-sn-glycerol + sn-glycerol 3-phosphate = a 1,2-diacyl-sn-glycero-3-phospho-(1'-sn-glycero-3'-phosphate) + CMP + H(+)
- PgpB, Membrane-associated phospholipid phosphatase (COG0671; EC 3.1.3.27): K9N68_RS30725 (WP_224341956.1, 247 aa)
  a 1,2-diacyl-sn-glycero-3-phospho-(1'-sn-glycero-3'-phosphate) + H2O = a 1,2-diacyl-sn-glycero-3-phospho-(1'-sn-glycerol) + phosphate
Not found in this genome: PlsB (COG2937), Psd (COG0688), PgpA (COG1267)
